One subsystem of AGORA2 Capnocytophaga sputigena ATCC 33612, a genome-scale metabolic model of Capnocytophaga sputigena ATCC 33612, version 2.01: 108 reactions and 16 genes.

reaction | equation | compartment | EC | gene rule | PMID
acyl-CoA dehydrogenase (octanoyl-CoA), reversed | H+ + NADH + trans-Oct-2-enoyl-CoA => NAD+ + Octanoyl-CoA (n-C8:0CoA) | cytosol | 1.3.8.7, 1.3.8.8 | g.2243.peg.1846 | -
acyl-CoA dehydrogenase (decanoyl-CoA), reversed | trans-Dec-2-enoyl-CoA + H+ + NADH => Decanoyl-CoA (n-C10:0CoA) + NAD+ | cytosol | 1.3.8.7, 1.3.8.8 | g.2243.peg.1846 | -
acyl-CoA dehydrogenase (dodecanoyl-CoA), reversed | trans-Dodec-2-enoyl-CoA + H+ + NADH => Dodecanoyl-CoA (n-C12:0CoA) + NAD+ | cytosol | 1.3.8.7, 1.3.8.8 | g.2243.peg.1846 | -
acyl-CoA dehydrogenase (tetradecanoyl-CoA), reversed | H+ + NADH + trans-Tetradec-2-enoyl-CoA => NAD+ + Tetradecanoyl-CoA (n-C14:0CoA) | cytosol | 1.3.8.7, 1.3.8.8 | g.2243.peg.1846 | -
fatty-acid--CoA ligase (tetradecanoate) | ATP + CoA + tetradecanoate (n-C14:0) <=> AMP + Diphosphate + Tetradecanoyl-CoA (n-C14:0CoA) | cytosol | - | g.2243.peg.2333 or g.2243.peg.249 or g.2243.peg.2267 | -
acyl-CoA dehydrogenase (hexadecanoyl-CoA), irreversible | H+ + trans-Hexadec-2-enoyl-CoA + NADH => NAD+ + Palmitoyl-CoA (n-C16:0CoA) | cytosol | 1.3.8.7, 1.3.8.8 | g.2243.peg.1846 | -
enoyl-[acyl-carrier-protein] reductase (NADH) (n-C10:0) | H+ + NADH + trans-Dec-2-enoyl-[acyl-carrier protein] => Decanoyl-ACP (n-C10:0ACP) + NAD+ | cytosol | 1.3.1.9 | g.2243.peg.93 | -
3-oxoacyl-[acyl-carrier-protein] synthase (n-C12:0) | Decanoyl-ACP (n-C10:0ACP) + H+ + Malonyl-[acyl-carrier protein] => 3-Oxododecanoyl-[acyl-carrier protein] + acyl carrier protein + CO2 | cytosol | 2.3.1.41 | ((g.2243.peg.108 or g.2243.peg.367) and (g.2243.peg.66 or g.2243.peg.601 or g.2243.peg.1566 or g.2243.peg.1725)) or g.2243.peg.756 | -
3-oxoacyl-[acyl-carrier-protein] reductase (n-C12:0) | 3-Oxododecanoyl-[acyl-carrier protein] + H+ + NADPH <=> (R)-3-Hydroxydodecanoyl-[acyl-carrier protein] + NADP+ | cytosol | 1.1.1.100 | g.2243.peg.1052 or g.2243.peg.1691 or g.2243.peg.2345 or g.2243.peg.1468 | -
Fatty-acyl-ACP synthase (n-C14:0ACP), reversed | acyl carrier protein + CO2 + H2O + Myristoyl-ACP (n-C14:0ACP) + 2 NADP+ => Dodecanoyl-ACP (n-C12:0ACP) + 3 H+ + Malonyl-[acyl-carrier protein] + 2 NADPH | cytosol | - | - | -
3-oxoacyl-[acyl-carrier-protein] synthase (n-C14:0) | Dodecanoyl-ACP (n-C12:0ACP) + H+ + Malonyl-[acyl-carrier protein] => 3-Oxotetradecanoyl-[acyl-carrier protein] + acyl carrier protein + CO2 | cytosol | 2.3.1.41 | ((g.2243.peg.108 or g.2243.peg.367) and (g.2243.peg.601 or g.2243.peg.66 or g.2243.peg.1566 or g.2243.peg.1725)) or g.2243.peg.756 | -
3-oxoacyl-[acyl-carrier-protein] reductase (n-C14:0) | 3-Oxotetradecanoyl-[acyl-carrier protein] + H+ + NADPH <=> (R)-3-Hydroxytetradecanoyl-[acyl-carrier protein] + NADP+ | cytosol | 1.1.1.100 | g.2243.peg.1468 or g.2243.peg.2345 or g.2243.peg.1052 or g.2243.peg.1691 | -
3-oxoacyl-[acyl-carrier-protein] synthase (n-C10:0) | H+ + Malonyl-[acyl-carrier protein] + Octanoyl-ACP (n-C8:0ACP) => 3-Oxodecanoyl-[acyl-carrier protein] + acyl carrier protein + CO2 | cytosol | 2.3.1.41 | ((g.2243.peg.367 or g.2243.peg.108) and (g.2243.peg.66 or g.2243.peg.601 or g.2243.peg.1566 or g.2243.peg.1725)) or g.2243.peg.756 | -
3-oxoacyl-[acyl-carrier-protein] reductase (n-C10:0) | 3-Oxodecanoyl-[acyl-carrier protein] + H+ + NADPH <=> (R)-3-Hydroxydecanoyl-[acyl-carrier protein] + NADP+ | cytosol | 1.1.1.100 | g.2243.peg.1691 or g.2243.peg.1052 or g.2243.peg.1468 or g.2243.peg.2345 | -
10-methyl-undecanoyl-ACPmalonyl-[acyl-carrier-protein] C-acyltransferase (decarboxylating) | 10-methyl-undecanoyl-ACP + H+ + Malonyl-[acyl-carrier protein] => 12-methyl-3-oxo-tridecanoyl-ACP + acyl carrier protein + CO2 | cytosol | 2.3.1.41 | (g.2243.peg.108 or g.2243.peg.367) and (g.2243.peg.1725 or g.2243.peg.1566 or g.2243.peg.66 or g.2243.peg.601) | -
12-methyl-3-oxo-tridecanoyl-ACPNADP+ oxidoreductase | 12-methyl-3-oxo-tridecanoyl-ACP + H+ + NADPH <=> 12-methyl-3-hydroxy-tridecanoyl-ACP + NADP+ | cytosol | 1.1.1.100 | g.2243.peg.2345 or g.2243.peg.1468 or g.2243.peg.1691 or g.2243.peg.1052 | -
10-methyl-dodecanoyl-ACPmalonyl-[acyl-carrier-protein] C-acyltransferase (decarboxylating) | 10-methyl-dodecanoyl-ACP + H+ + Malonyl-[acyl-carrier protein] => 12-methyl-3-oxo-tetra-decanoyl-ACP + acyl carrier protein + CO2 | cytosol | 2.3.1.41 | (g.2243.peg.1725 or g.2243.peg.601 or g.2243.peg.66 or g.2243.peg.1566) and (g.2243.peg.367 or g.2243.peg.108) | -
12-methyl-3-oxo-tetra-decanoyl-ACPNADP+ oxidoreductase | 12-methyl-3-oxo-tetra-decanoyl-ACP + H+ + NADPH <=> 12-methyl-3-hydroxy-tetra-decanoyl-ACP + NADP+ | cytosol | 1.1.1.100 | g.2243.peg.1052 or g.2243.peg.1691 or g.2243.peg.2345 or g.2243.peg.1468 | -
12-methyl-3-hydroxy-tetra-decanoyl-ACP hydro-lyase | 12-methyl-3-hydroxy-tetra-decanoyl-ACP => 12-methyl-trans-tetra-dec-2-enoyl-ACP + H2O | cytosol | 4.2.1.59 | - | -
12-methyl-trans-tetra-dec-2-enoyl-ACPNAD+ oxidoreductase (A-specific) | 12-methyl-trans-tetra-dec-2-enoyl-ACP + H+ + NADH => 12-methyl-tetra-decanoyl-ACP + NAD+ | cytosol | 1.3.1.9 | g.2243.peg.93 | -
12-methyl-tetra-decanoyl-ACPmalonyl-[acyl-carrier-protein] C-acyltransferase (decarboxylating) | 12-methyl-tetra-decanoyl-ACP + H+ + Malonyl-[acyl-carrier protein] => 14-methyl-3-oxo-hexa-decanoyl-ACP + acyl carrier protein + CO2 | cytosol | 2.3.1.41 | (g.2243.peg.108 or g.2243.peg.367) and (g.2243.peg.1725 or g.2243.peg.1566 or g.2243.peg.601 or g.2243.peg.66) | -
14-methyl-3-oxo-hexa-decanoyl-ACPNADP+ oxidoreductase | 14-methyl-3-oxo-hexa-decanoyl-ACP + H+ + NADPH <=> 14-methyl-3-hydroxy-hexa-decanoyl-ACP + NADP+ | cytosol | 1.1.1.100 | g.2243.peg.1052 or g.2243.peg.1691 or g.2243.peg.1468 or g.2243.peg.2345 | -
14-methyl-3-hydroxy-hexa-decanoyl-ACP hydro-lyase | 14-methyl-3-hydroxy-hexa-decanoyl-ACP => 14-methyl-trans-hexa-dec-2-enoyl-ACP + H2O | cytosol | 4.2.1.59 | - | -
14-methyl-trans-hexa-dec-2-enoyl-ACPNAD+ oxidoreductase (A-specific) | 14-methyl-trans-hexa-dec-2-enoyl-ACP + H+ + NADH => 14-methyl-hexa-decanoyl-ACP + NAD+ | cytosol | 1.3.1.9 | g.2243.peg.93 | -
11-methyl-dodecanoyl-ACPmalonyl-[acyl-carrier-protein] C-acyltransferase (decarboxylating) | 11-methyl-dodecanoyl-ACP + H+ + Malonyl-[acyl-carrier protein] => 13-methyl-3-oxo-tetra-decanoyl-ACP + acyl carrier protein + CO2 | cytosol | 2.3.1.41 | (g.2243.peg.66 or g.2243.peg.601 or g.2243.peg.1566 or g.2243.peg.1725) and (g.2243.peg.367 or g.2243.peg.108) | -
13-methyl-3-oxo-tetra-decanoyl-ACPNADP+ oxidoreductase | 13-methyl-3-oxo-tetra-decanoyl-ACP + H+ + NADPH <=> 13-methyl-3-hydroxy-tetra-decanoyl-ACP + NADP+ | cytosol | 1.1.1.100 | g.2243.peg.2345 or g.2243.peg.1468 or g.2243.peg.1052 or g.2243.peg.1691 | -
13-methyl-3-hydroxy-tetra-decanoyl-ACP hydro-lyase | 13-methyl-3-hydroxy-tetra-decanoyl-ACP => 13-methyl-trans-tetra-dec-2-enoyl-ACP + H2O | cytosol | 4.2.1.59 | - | -
13-methyl-trans-tetra-dec-2-enoyl-ACPNAD+ oxidoreductase (A-specific) | 13-methyl-trans-tetra-dec-2-enoyl-ACP + H+ + NADH => 13-methyl-tetra-decanoyl-ACP + NAD+ | cytosol | 1.3.1.9 | g.2243.peg.93 | -
13-methyl-tetra-decanoyl-ACPmalonyl-[acyl-carrier-protein] C-acyltransferase (decarboxylating) | 13-methyl-tetra-decanoyl-ACP + H+ + Malonyl-[acyl-carrier protein] => 15-methyl-3-oxo-hexa-decanoyl-ACP + acyl carrier protein + CO2 | cytosol | 2.3.1.41 | (g.2243.peg.108 or g.2243.peg.367) and (g.2243.peg.66 or g.2243.peg.601 or g.2243.peg.1566 or g.2243.peg.1725) | -
15-methyl-3-oxo-hexa-decanoyl-ACPNADP+ oxidoreductase | 15-methyl-3-oxo-hexa-decanoyl-ACP + H+ + NADPH <=> 15-methyl-3-hydroxy-hexa-decanoyl-ACP + NADP+ | cytosol | 1.1.1.100 | g.2243.peg.1691 or g.2243.peg.1052 or g.2243.peg.1468 or g.2243.peg.2345 | -
15-methyl-3-hydroxy-hexa-decanoyl-ACP hydro-lyase | 15-methyl-3-hydroxy-hexa-decanoyl-ACP => 15-methyl-trans-hexa-dec-2-enoyl-ACP + H2O | cytosol | 4.2.1.59 | - | -
15-methyl-trans-hexa-dec-2-enoyl-ACPNAD+ oxidoreductase (A-specific) | 15-methyl-trans-hexa-dec-2-enoyl-ACP + H+ + NADH => 15-methyl-hexa-decanoyl-ACP + NAD+ | cytosol | 1.3.1.9 | g.2243.peg.93 | -
12-methyl-tridecanoyl-ACPmalonyl-[acyl-carrier-protein] C-acyltransferase (decarboxylating) | 12-methyl-tridecanoyl-ACP + H+ + Malonyl-[acyl-carrier protein] => 14-methyl-3-oxo-pentadecanoyl-ACP + acyl carrier protein + CO2 | cytosol | 2.3.1.41 | (g.2243.peg.601 or g.2243.peg.66 or g.2243.peg.1566 or g.2243.peg.1725) and (g.2243.peg.108 or g.2243.peg.367) | -
14-methyl-3-oxo-pentadecanoyl-ACPNADP+ oxidoreductase | 14-methyl-3-oxo-pentadecanoyl-ACP + H+ + NADPH <=> 14-methyl-3-hydroxy-pentadecanoyl-ACP + NADP+ | cytosol | 1.1.1.100 | g.2243.peg.1052 or g.2243.peg.1691 or g.2243.peg.2345 or g.2243.peg.1468 | -
3-oxoacyl-[acyl-carrier-protein] synthase (n-C16:0) | H+ + Malonyl-[acyl-carrier protein] + Myristoyl-ACP (n-C14:0ACP) => 3-Oxohexadecanoyl-[acyl-carrier protein] + acyl carrier protein + CO2 | cytosol | 2.3.1.41 | ((g.2243.peg.367 or g.2243.peg.108) and (g.2243.peg.1725 or g.2243.peg.1566 or g.2243.peg.66 or g.2243.peg.601)) or g.2243.peg.756 | -
3-oxoacyl-[acyl-carrier-protein] reductase (n-C16:0) | 3-Oxohexadecanoyl-[acyl-carrier protein] + H+ + NADPH <=> R-3-hydroxypalmitoyl-[acyl-carrier protein] + NADP+ | cytosol | 1.1.1.100 | g.2243.peg.2345 or g.2243.peg.1468 or g.2243.peg.1052 or g.2243.peg.1691 | -
3-oxoacyl-[acyl-carrier-protein] synthase (n-C18:0) | H+ + Malonyl-[acyl-carrier protein] + Palmitoyl-ACP (n-C16:0ACP) => 3-Oxooctadecanoyl-[acyl-carrier protein] + acyl carrier protein + CO2 | cytosol | 2.3.1.41 | (g.2243.peg.367 or g.2243.peg.108) and (g.2243.peg.1566 or g.2243.peg.66 or g.2243.peg.601 or g.2243.peg.1725) | -
3-oxoacyl-[acyl-carrier-protein] reductase (n-C18:0) | 3-Oxooctadecanoyl-[acyl-carrier protein] + H+ + NADPH <=> (R)-3-Hydroxyoctadecanoyl-[acyl-carrier protein] + NADP+ | cytosol | 1.1.1.100 | g.2243.peg.1468 or g.2243.peg.2345 or g.2243.peg.1691 or g.2243.peg.1052 | -
2-methylpropionyl-ACPmalonyl-[acyl-carrier-protein] C-acyltransferase (decarboxylating) | 2-methylpropionyl-ACP,isobutyryl-ACP + H+ + Malonyl-[acyl-carrier protein] => 4-methyl-3-oxo-pentanoyl-ACP + acyl carrier protein + CO2 | cytosol | 2.3.1.41 | (g.2243.peg.66 or g.2243.peg.601 or g.2243.peg.1566 or g.2243.peg.1725) and (g.2243.peg.367 or g.2243.peg.108) | -
4-methyl-3-oxo-pentanoyl-ACPNADP+ oxidoreductase | 4-methyl-3-oxo-pentanoyl-ACP + H+ + NADPH <=> 4-methyl-3-hydroxy-pentanoyl-ACP + NADP+ | cytosol | 1.1.1.100 | g.2243.peg.1691 or g.2243.peg.1052 or g.2243.peg.2345 or g.2243.peg.1468 | -
3-methylbutanoyl-ACPmalonyl-[acyl-carrier-protein] C-acyltransferase (decarboxylating) | 3-methylbutanoyl-ACP,isovaleryl-ACP + H+ + Malonyl-[acyl-carrier protein] => 5-methyl-3-oxo-hexanoyl-ACP + acyl carrier protein + CO2 | cytosol | 2.3.1.41 | (g.2243.peg.1566 or g.2243.peg.601 or g.2243.peg.66 or g.2243.peg.1725) and (g.2243.peg.367 or g.2243.peg.108) | -
5-methyl-3-oxo-hexanoyl-ACPNADP+ oxidoreductase | 5-methyl-3-oxo-hexanoyl-ACP + H+ + NADPH <=> 5-methyl-3-hydroxy-hexanoyl-ACP + NADP+ | cytosol | 1.1.1.100 | g.2243.peg.1052 or g.2243.peg.1691 or g.2243.peg.2345 or g.2243.peg.1468 | -
5-methyl-3-hydroxy-hexanoyl-ACP hydro-lyase | 5-methyl-3-hydroxy-hexanoyl-ACP => 5-methyl-trans-hex-2-enoyl-ACP + H2O | cytosol | 4.2.1.59 | - | -
5-methyl-trans-hex-2-enoyl-ACPNAD+ oxidoreductase (A-specific) | 5-methyl-trans-hex-2-enoyl-ACP + H+ + NADH => 5-methyl-hexanoyl-ACP + NAD+ | cytosol | 1.3.1.9 | g.2243.peg.93 | -
5-methyl-hexanoyl-ACPmalonyl-[acyl-carrier-protein] C-acyltransferase (decarboxylating) | 5-methyl-hexanoyl-ACP + H+ + Malonyl-[acyl-carrier protein] => 7-methyl-3-oxo-octanoyl-ACP + acyl carrier protein + CO2 | cytosol | 2.3.1.41 | (g.2243.peg.367 or g.2243.peg.108) and (g.2243.peg.1725 or g.2243.peg.66 or g.2243.peg.601 or g.2243.peg.1566) | -
7-methyl-3-oxo-octanoyl-ACPNADP+ oxidoreductase | 7-methyl-3-oxo-octanoyl-ACP + H+ + NADPH <=> 7-methyl-3-hydroxy-octanoyl-ACP + NADP+ | cytosol | 1.1.1.100 | g.2243.peg.1468 or g.2243.peg.2345 or g.2243.peg.1052 or g.2243.peg.1691 | -
7-methyl-3-hydroxy-octanoyl-ACP hydro-lyase | 7-methyl-3-hydroxy-octanoyl-ACP => 7-methyl-trans-oct-2-enoyl-ACP + H2O | cytosol | 4.2.1.59 | - | -
7-methyl-trans-oct-2-enoyl-ACPNAD+ oxidoreductase (A-specific) | 7-methyl-trans-oct-2-enoyl-ACP + H+ + NADH => 7-methyl-octanoyl-ACP + NAD+ | cytosol | 1.3.1.9 | g.2243.peg.93 | -
7-methyl-octanoyl-ACPmalonyl-[acyl-carrier-protein] C-acyltransferase (decarboxylating) | 7-methyl-octanoyl-ACP + H+ + Malonyl-[acyl-carrier protein] => 9-methyl-3-oxo-decanoyl-ACP + acyl carrier protein + CO2 | cytosol | 2.3.1.41 | (g.2243.peg.1725 or g.2243.peg.1566 or g.2243.peg.601 or g.2243.peg.66) and (g.2243.peg.108 or g.2243.peg.367) | -
9-methyl-3-oxo-decanoyl-ACPNADP+ oxidoreductase | 9-methyl-3-oxo-decanoyl-ACP + H+ + NADPH <=> 9-methyl-3-hydroxy-decanoyl-ACP + NADP+ | cytosol | 1.1.1.100 | g.2243.peg.1691 or g.2243.peg.1052 or g.2243.peg.2345 or g.2243.peg.1468 | -
9-methyl-3-hydroxy-decanoyl-ACP hydro-lyase | 9-methyl-3-hydroxy-decanoyl-ACP => 9-methyl-trans-dec-2-enoyl-ACP + H2O | cytosol | 4.2.1.59 | - | -
9-methyl-trans-dec-2-enoyl-ACPNAD+ oxidoreductase (A-specific) | 9-methyl-trans-dec-2-enoyl-ACP + H+ + NADH => 9-methyl-decanoyl-ACP + NAD+ | cytosol | 1.3.1.9 | g.2243.peg.93 | -
9-methyl-decanoyl-ACPmalonyl-[acyl-carrier-protein] C-acyltransferase (decarboxylating) | 9-methyl-decanoyl-ACP + H+ + Malonyl-[acyl-carrier protein] => 11-methyl-3-oxo-dodecanoyl-ACP + acyl carrier protein + CO2 | cytosol | 2.3.1.41 | (g.2243.peg.1725 or g.2243.peg.66 or g.2243.peg.601 or g.2243.peg.1566) and (g.2243.peg.108 or g.2243.peg.367) | -
11-methyl-3-oxo-dodecanoyl-ACPNADP+ oxidoreductase | 11-methyl-3-oxo-dodecanoyl-ACP + H+ + NADPH <=> 11-methyl-3-hydroxy-dodecanoyl-ACP + NADP+ | cytosol | 1.1.1.100 | g.2243.peg.1691 or g.2243.peg.1052 or g.2243.peg.2345 or g.2243.peg.1468 | -
11-methyl-3-hydroxy-dodecanoyl-ACP hydro-lyase | 11-methyl-3-hydroxy-dodecanoyl-ACP => 11-methyl-trans-dodec-2-enoyl-ACP + H2O | cytosol | 4.2.1.59 | - | -
11-methyl-trans-dodec-2-enoyl-ACPNAD+ oxidoreductase (A-specific) | 11-methyl-trans-dodec-2-enoyl-ACP + H+ + NADH => 11-methyl-dodecanoyl-ACP + NAD+ | cytosol | 1.3.1.9 | g.2243.peg.93 | -
4-methyl-3-oxo-hexanoyl-ACPmalonyl-[acyl-carrier-protein] C-acyltransferase (decarboxylating) | 2-methylbutanoyl-ACP,2-methylbutyryl-ACP + H+ + Malonyl-[acyl-carrier protein] => 4-methyl-3-oxo-hexanoyl-ACP + acyl carrier protein + CO2 | cytosol | 2.3.1.41 | (g.2243.peg.1725 or g.2243.peg.1566 or g.2243.peg.66 or g.2243.peg.601) and (g.2243.peg.367 or g.2243.peg.108) | -
4-methyl-3-oxo-hexanoyl-ACPNADP+ oxidoreductase | 4-methyl-3-oxo-hexanoyl-ACP + H+ + NADPH <=> 4-methyl-3-hydroxy-hexanoyl-ACP + NADP+ | cytosol | 1.1.1.100 | g.2243.peg.1052 or g.2243.peg.1691 or g.2243.peg.1468 or g.2243.peg.2345 | -
4-methyl-3-hydroxy-hexanoyl-ACP hydro-lyase | 4-methyl-3-hydroxy-hexanoyl-ACP => 4-methyl-trans-hex-2-enoyl-ACP + H2O | cytosol | 4.2.1.59 | - | -
4-methyl-trans-hex-2-enoyl-ACPNAD+ oxidoreductase (A-specific) | 4-methyl-trans-hex-2-enoyl-ACP + H+ + NADH => 4-methyl-hexanoyl-ACP + NAD+ | cytosol | 1.3.1.9 | g.2243.peg.93 | -
4-methyl-hexanoyl-ACPmalonyl-[acyl-carrier-protein] C-acyltransferase (decarboxylating) | 4-methyl-hexanoyl-ACP + H+ + Malonyl-[acyl-carrier protein] => 6-methyl-3-oxo-octanoyl-ACP + acyl carrier protein + CO2 | cytosol | 2.3.1.41 | (g.2243.peg.601 or g.2243.peg.66 or g.2243.peg.1566 or g.2243.peg.1725) and (g.2243.peg.367 or g.2243.peg.108) | -
6-methyl-3-oxo-octanoyl-ACPNADP+ oxidoreductase | 6-methyl-3-oxo-octanoyl-ACP + H+ + NADPH <=> 6-methyl-3-hydroxy-octanoyl-ACP + NADP+ | cytosol | 1.1.1.100 | g.2243.peg.1468 or g.2243.peg.2345 or g.2243.peg.1691 or g.2243.peg.1052 | -
6-methyl-3-hydroxy-octanoyl-ACP hydro-lyase | 6-methyl-3-hydroxy-octanoyl-ACP => 6-methyl-trans-oct-2-enoyl-ACP + H2O | cytosol | 4.2.1.59 | - | -
6-methyl-trans-oct-2-enoyl-ACPNAD+ oxidoreductase (A-specific) | 6-methyl-trans-oct-2-enoyl-ACP + H+ + NADH => 6-methyl-octanoyl-ACP + NAD+ | cytosol | 1.3.1.9 | g.2243.peg.93 | -
6-methyl-octanoyl-ACPmalonyl-[acyl-carrier-protein] C-acyltransferase (decarboxylating) | 6-methyl-octanoyl-ACP + H+ + Malonyl-[acyl-carrier protein] => 8-methyl-3-oxo-decanoyl-ACP + acyl carrier protein + CO2 | cytosol | 2.3.1.41 | (g.2243.peg.1725 or g.2243.peg.601 or g.2243.peg.66 or g.2243.peg.1566) and (g.2243.peg.108 or g.2243.peg.367) | -
8-methyl-3-oxo-decanoyl-ACPNADP+ oxidoreductase | 8-methyl-3-oxo-decanoyl-ACP + H+ + NADPH <=> 8-methyl-3-hydroxy-decanoyl-ACP + NADP+ | cytosol | 1.1.1.100 | g.2243.peg.2345 or g.2243.peg.1468 or g.2243.peg.1691 or g.2243.peg.1052 | -
8-methyl-3-hydroxy-decanoyl-ACP hydro-lyase | 8-methyl-3-hydroxy-decanoyl-ACP => 8-methyl-trans-dec-2-enoyl-ACP + H2O | cytosol | 4.2.1.59 | - | -
8-methyl-trans-dec-2-enoyl-ACPNAD+ oxidoreductase (A-specific) | 8-methyl-trans-dec-2-enoyl-ACP + H+ + NADH => 8-methyl-decanoyl-ACP + NAD+ | cytosol | 1.3.1.9 | g.2243.peg.93 | -
8-methyl-decanoyl-ACPmalonyl-[acyl-carrier-protein] C-acyltransferase (decarboxylating) | 8-methyl-decanoyl-ACP + H+ + Malonyl-[acyl-carrier protein] => 10-methyl-3-oxo-dodecanoyl-ACP + acyl carrier protein + CO2 | cytosol | 2.3.1.41 | (g.2243.peg.1725 or g.2243.peg.1566 or g.2243.peg.601 or g.2243.peg.66) and (g.2243.peg.367 or g.2243.peg.108) | -
10-methyl-3-oxo-dodecanoyl-ACPNADP+ oxidoreductase | 10-methyl-3-oxo-dodecanoyl-ACP + H+ + NADPH <=> 10-methyl-3-hydroxy-dodecanoyl-ACP + NADP+ | cytosol | 1.1.1.100 | g.2243.peg.1468 or g.2243.peg.2345 or g.2243.peg.1052 or g.2243.peg.1691 | -
10-methyl-3-hydroxy-dodecanoyl-ACP hydro-lyase | 10-methyl-3-hydroxy-dodecanoyl-ACP => 10-methyl-trans-dodec-2-enoyl-ACP + H2O | cytosol | 4.2.1.59 | - | -
10-methyl-trans-dodec-2-enoyl-ACPNAD+ oxidoreductase (A-specific) | 10-methyl-trans-dodec-2-enoyl-ACP + H+ + NADH => 10-methyl-dodecanoyl-ACP + NAD+ | cytosol | 1.3.1.9 | g.2243.peg.93 | -
4-methyl-pentanoyl-ACPmalonyl-[acyl-carrier-protein] C-acyltransferase (decarboxylating) | 4-methyl-pentanoyl-ACP + H+ + Malonyl-[acyl-carrier protein] => 6-methyl-3-oxo-heptanoyl-ACP + acyl carrier protein + CO2 | cytosol | 2.3.1.41 | (g.2243.peg.1725 or g.2243.peg.601 or g.2243.peg.66 or g.2243.peg.1566) and (g.2243.peg.108 or g.2243.peg.367) | -
6-methyl-3-oxo-heptanoyl-ACPNADP+ oxidoreductase | 6-methyl-3-oxo-heptanoyl-ACP + H+ + NADPH <=> 6-methyl-3-hydroxy-heptanoyl-ACP + NADP+ | cytosol | 1.1.1.100 | g.2243.peg.1468 or g.2243.peg.2345 or g.2243.peg.1052 or g.2243.peg.1691 | -
3-oxoacyl-[acyl-carrier-protein] synthase (n-C6:0) | Butyryl-ACP (n-C4:0ACP) + H+ + Malonyl-[acyl-carrier protein] => 3-Oxohexanoyl-[acyl-carrier protein] + acyl carrier protein + CO2 | cytosol | 2.3.1.41 | ((g.2243.peg.1566 or g.2243.peg.601 or g.2243.peg.66 or g.2243.peg.1725) and (g.2243.peg.108 or g.2243.peg.367)) or g.2243.peg.756 | -
3-oxoacyl-[acyl-carrier-protein] reductase (n-C6:0) | 3-Oxohexanoyl-[acyl-carrier protein] + H+ + NADPH <=> (R)-3-Hydroxyhexanoyl-[acyl-carrier protein] + NADP+ | cytosol | 1.1.1.100 | g.2243.peg.1052 or g.2243.peg.1691 or g.2243.peg.1468 or g.2243.peg.2345 | -
6-methyl-heptanoyl-ACPmalonyl-[acyl-carrier-protein] C-acyltransferase (decarboxylating) | 6-methyl-heptanoyl-ACP + H+ + Malonyl-[acyl-carrier protein] => 8-methyl-3-oxo-nonanoyl-ACP + acyl carrier protein + CO2 | cytosol | 2.3.1.41 | (g.2243.peg.108 or g.2243.peg.367) and (g.2243.peg.1725 or g.2243.peg.66 or g.2243.peg.601 or g.2243.peg.1566) | -
8-methyl-3-oxo-nonanoyl-ACPNADP+ oxidoreductase | 8-methyl-3-oxo-nonanoyl-ACP + H+ + NADPH <=> 8-methyl-3-hydroxy-nonanoyl-ACP + NADP+ | cytosol | 1.1.1.100 | g.2243.peg.1468 or g.2243.peg.2345 or g.2243.peg.1691 or g.2243.peg.1052 | -
3-oxoacyl-[acyl-carrier-protein] synthase (n-C8:0) | H+ + Hexanoyl-ACP (n-C6:0ACP) + Malonyl-[acyl-carrier protein] => 3-Oxooctanoyl-[acyl-carrier protein] + acyl carrier protein + CO2 | cytosol | 2.3.1.41 | ((g.2243.peg.367 or g.2243.peg.108) and (g.2243.peg.66 or g.2243.peg.601 or g.2243.peg.1566 or g.2243.peg.1725)) or g.2243.peg.756 | -
3-oxoacyl-[acyl-carrier-protein] reductase (n-C8:0) | 3-Oxooctanoyl-[acyl-carrier protein] + H+ + NADPH <=> (R)-3-Hydroxyoctanoyl-[acyl-carrier protein] + NADP+ | cytosol | 1.1.1.100 | g.2243.peg.1468 or g.2243.peg.2345 or g.2243.peg.1691 or g.2243.peg.1052 | -
8-methyl-nonanoyl-ACPmalonyl-[acyl-carrier-protein] C-acyltransferase (decarboxylating) | 8-methyl-nonanoyl-ACP + H+ + Malonyl-[acyl-carrier protein] => 10-methyl-3-oxo-undecanoyl-ACP + acyl carrier protein + CO2 | cytosol | 2.3.1.41 | (g.2243.peg.108 or g.2243.peg.367) and (g.2243.peg.1725 or g.2243.peg.1566 or g.2243.peg.601 or g.2243.peg.66) | -
10-methyl-3-oxo-undecanoyl-ACPNADP+ oxidoreductase | 10-methyl-3-oxo-undecanoyl-ACP + H+ + NADPH <=> 10-methyl-3-hydroxy-undecanoyl-ACP + NADP+ | cytosol | 1.1.1.100 | g.2243.peg.1052 or g.2243.peg.1691 or g.2243.peg.2345 or g.2243.peg.1468 | -
beta-ketoacyl-ACP synthase | Acetyl-ACP + H+ + Malonyl-[acyl-carrier protein] => acyl carrier protein + Acetoacetyl-ACP + CO2 | cytosol | 2.3.1.41 | ((g.2243.peg.1566 or g.2243.peg.601 or g.2243.peg.66 or g.2243.peg.1725) and (g.2243.peg.367 or g.2243.peg.108)) or g.2243.peg.756 | -
3-oxoacyl-[acyl-carrier-protein] reductase (n-C4:0) | Acetoacetyl-ACP + H+ + NADPH <=> (3R)-3-Hydroxyacyl-[acyl-carrier protein] + NADP+ | cytosol | 1.1.1.100 | g.2243.peg.1691 or g.2243.peg.1052 or g.2243.peg.1468 or g.2243.peg.2345 | -
10-methyl-trans-undec-2-enoyl-ACPNAD+ oxidoreductase (A-specific) | 10-methyl-trans-undec-2-enoyl-ACP + H+ + NADH => 10-methyl-undecanoyl-ACP + NAD+ | cytosol | 1.3.1.9 | g.2243.peg.93 | -
enoyl-[acyl-carrier-protein] reductase (NADH) (n-C12:0) | H+ + NADH + trans-Dodec-2-enoyl-[acyl-carrier protein] => Dodecanoyl-ACP (n-C12:0ACP) + NAD+ | cytosol | 1.3.1.9 | g.2243.peg.93 | -
enoyl-[acyl-carrier-protein] reductase (NADH) (n-C12:1) | H+ + NADH + trans-3-cis-5-dodecenoyl-[acyl-carrier protein] => cis-dodec-5-enoyl-[acyl-carrier protein] (n-C12:1) + NAD+ | cytosol | 1.3.1.9 | - | -
12-methyl-trans-tridec-2-enoyl-ACPNAD+ oxidoreductase (A-specific) | 12-methyl-trans-tridec-2-enoyl-ACP + H+ + NADH => 12-methyl-tridecanoyl-ACP + NAD+ | cytosol | 1.3.1.9 | g.2243.peg.93 | -
enoyl-[acyl-carrier-protein] reductase (NADH) (n-C14:0) | H+ + NADH + trans-Tetradec-2-enoyl-[acyl-carrier protein] => Myristoyl-ACP (n-C14:0ACP) + NAD+ | cytosol | 1.3.1.9 | g.2243.peg.93 | -
14-methyl-trans-pentadec-2-enoyl-ACPNAD+ oxidoreductase (A-specific) | 14-methyl-trans-pentadec-2-enoyl-ACP + H+ + NADH => 14-methyl-pentadecanoyl-ACP + NAD+ | cytosol | 1.3.1.9 | g.2243.peg.93 | -
enoyl-[acyl-carrier-protein] reductase (NADH) (n-C16:0) | H+ + NADH + trans-Hexadec-2-enoyl-[acyl-carrier protein] => NAD+ + Palmitoyl-ACP (n-C16:0ACP) | cytosol | 1.3.1.9 | g.2243.peg.93 | -
enoyl-[acyl-carrier-protein] reductase (NADH) (n-C18:0) | H+ + NADH + trans-octadec-2-enoyl-[acyl-carrier protein] => NAD+ + Octadecanoyl-ACP (n-C18:0ACP) | cytosol | 1.3.1.9 | g.2243.peg.93 | -
enoyl-[acyl-carrier-protein] reductase (NADH) (n-C4:0) | But-2-enoyl-[acyl-carrier protein] + H+ + NADH => Butyryl-ACP (n-C4:0ACP) + NAD+ | cytosol | 1.3.1.9 | g.2243.peg.93 | -
4-methyl-trans-pent-2-enoyl-ACPNAD+ oxidoreductase (A-specific) | 4-methyl-trans-pent-2-enoyl-ACP + H+ + NADH => 4-methyl-pentanoyl-ACP + NAD+ | cytosol | 1.3.1.9 | g.2243.peg.93 | -
enoyl-[acyl-carrier-protein] reductase (NADH) (n-C6:0) | H+ + NADH + trans-Hex-2-enoyl-[acyl-carrier protein] => Hexanoyl-ACP (n-C6:0ACP) + NAD+ | cytosol | 1.3.1.9 | g.2243.peg.93 | -
6-methyl-trans-hept-2-enoyl-ACPNAD+ oxidoreductase (A-specific) | 6-methyl-trans-hept-2-enoyl-ACP + H+ + NADH => 6-methyl-heptanoyl-ACP + NAD+ | cytosol | 1.3.1.9 | g.2243.peg.93 | -
enoyl-[acyl-carrier-protein] reductase (NADH) (n-C8:0) | H+ + NADH + trans-Oct-2-enoyl-[acyl-carrier protein] => NAD+ + Octanoyl-ACP (n-C8:0ACP) | cytosol | 1.3.1.9 | g.2243.peg.93 | -
8-methyl-trans-non-2-enoyl-ACPNAD+ oxidoreductase (A-specific) | 8-methyl-trans-non-2-enoyl-ACP + H+ + NADH => 8-methyl-nonanoyl-ACP + NAD+ | cytosol | 1.3.1.9 | g.2243.peg.93 | -
C160 Fatty Acid Activation | ATP + CoA + Hexadecanoate (n-C16:0) => AMP + Palmitoyl-CoA (n-C16:0CoA) + Diphosphate | cytosol | 6.2.1.3 | g.2243.peg.2333 or g.2243.peg.249 or g.2243.peg.2267 | -
Fatty-Acid- Coenzyme A Ligase (Hexadecenoate) | ATP + CoA + Hexadecenoate (n-C16:1) <=> AMP + Hexadecenoyl-CoA (n-C16:1CoA) + Diphosphate | cytosol | - | g.2243.peg.2267 or g.2243.peg.249 or g.2243.peg.2333 | -
C180 Fatty Acid Activation | ATP + CoA + octadecanoate (n-C18:0) => AMP + Diphosphate + Stearoyl-CoA (n-C18:0CoA) | cytosol | 6.2.1.3 | g.2243.peg.2333 or g.2243.peg.249 or g.2243.peg.2267 | -
C181 Fatty Acid Activation | ATP + CoA + octadecenoate (n-C18:1) => AMP + Octadecenoyl-CoA (n-C18:1CoA) + Diphosphate | cytosol | 6.2.1.3 | g.2243.peg.2267 or g.2243.peg.249 or g.2243.peg.2333 | -
fatty-acid--CoA ligase (ANTEISO15) | ATP + CoA + Fatty acid (Anteiso-C15:0) <=> fa4coa,Anteiso-C15:0 CoA Anteisopentadecanoyl-CoA + AMP + Diphosphate | cytosol | 6.2.1.3 | g.2243.peg.2333 or g.2243.peg.249 or g.2243.peg.2267 | -
fatty-acid--CoA ligase (ANTEISO17) | ATP + CoA + Fatty acid (Anteiso-C17:0) <=> fa12coa,Anteiso-C17:0 CoA Anteisoheptadecanoyl-CoA + AMP + Diphosphate | cytosol | 6.2.1.3 | g.2243.peg.2267 or g.2243.peg.2333 or g.2243.peg.249 | -
fatty-acid--CoA ligase (ISO14) | ATP + CoA + Fatty acid (Iso-C14:0) <=> AMP + fa1coa,Iso-C14:0 CoA Isotetradecanoyl-CoA + Diphosphate | cytosol | 6.2.1.3 | g.2243.peg.249 or g.2243.peg.2333 or g.2243.peg.2267 | -
fatty-acid--CoA ligase (ISO15) | ATP + CoA + Fatty acid (Iso-C15:0) <=> AMP + fa3coa,Iso-C15:0 CoA Isopentadecanoyl-CoA + Diphosphate | cytosol | 6.2.1.3 | g.2243.peg.2267 or g.2243.peg.249 or g.2243.peg.2333 | -
fatty-acid--CoA ligase (ISO16) | ATP + CoA + Fatty acid (iso-C16:0) <=> AMP + fa6coa,Iso-C16:0 CoA Isohexadecanoyl-CoA + Diphosphate | cytosol | 6.2.1.3 | g.2243.peg.249 or g.2243.peg.2333 or g.2243.peg.2267 | -
fatty-acid--CoA ligase (ISO17) | ATP + CoA + Fatty acid (Iso-C17:0) <=> AMP + fa11coa, Iso-C17:0 CoA Isoheptadecanoyl-CoA + Diphosphate | cytosol | 6.2.1.3 | g.2243.peg.2267 or g.2243.peg.249 or g.2243.peg.2333 | -

Genes: g.2243.peg.1691, g.2243.peg.1052, g.2243.peg.1468, g.2243.peg.2345, g.2243.peg.367, g.2243.peg.108, g.2243.peg.66, g.2243.peg.601, g.2243.peg.1566, g.2243.peg.1725, g.2243.peg.756, g.2243.peg.1846, g.2243.peg.93, g.2243.peg.2333, g.2243.peg.249, g.2243.peg.2267

Subsystem: Fatty acid synthesis